Molybdopterin biosynthesis in Methylacidimicrobium cyclopophantes

Class: Cofactor biosynthesis. Proteins placed by automatic annotation (unreviewed entries).

Member: molybdopterin molybdotransferase (EC 2.10.1.1). Genes: moeA (MAMC_01100, A0A5E6MC10), moeA (MAMC_01942, A0A5E6MEW8)
  adenylyl-molybdopterin + molybdate = Mo-molybdopterin + AMP + H(+) [RHEA:35047]
Member: cyclic pyranopterin monophosphate synthase (EC 4.6.1.17). Genes: moaC/CNX3 (MAMC_01941, A0A5E6MIH1)
  (8S)-3',8-cyclo-7,8-dihydroguanosine 5'-triphosphate = cyclic pyranopterin phosphate + diphosphate [RHEA:49580]
